Non-phosphorylated Entner-Doudoroff pathway in Segniliparus rotundus DSM 44985

Genome GCF_000092825.1 (Actinomycetota); 5 of 11 orthologous groups present.

- Gdh, Glucose 1-dehydrogenase (COG1063; EC 1.1.1.47): SROT_RS02795 (WP_041407596.1, 362 aa)
- Gld, Glucose 1-dehydrogenase (COG2303; EC 1.1.5.9): SROT_RS12395 (WP_013139368.1, 516 aa), SROT_RS14760 (WP_013139818.1, 567 aa)
- GntF, Gluconate kinase (COG1070; EC 2.7.1.12): SROT_RS02800 (WP_013137493.1, 504 aa)
- Gad, Gluconate dehydratase (COG4948; EC 4.2.1.39): SROT_RS03820 (WP_013137690.1, 340 aa)
- GarK, Glycerate 2-kinase (COG1929; EC 2.7.1.165): SROT_RS11345 (WP_013139167.1, 355 aa)
Not found in this genome: Gnl (COG3386), GntK (COG3265), CutA (COG1529), CutB (COG1319), CutC (COG2080), GckA (COG2379)
